Protein sumoylation in Cynara cardunculus var. scolymus

Class: Protein modification. Proteins placed by automatic annotation (unreviewed entries).

Other members. Genes: Ccrd_007201 (A0A103XHL9), Ccrd_004807 (A0A103XM20), Ccrd_010908 (A0A103YKI0)
